Tetrahydrofolate biosynthesis in Trichophyton benhamiae CBS 112371

Class: Cofactor biosynthesis. Proteins placed by automatic annotation (unreviewed entries).

Sub-pathway: 4-aminobenzoate from chorismate
Step 1 of 2: aminodeoxychorismate synthase (EC 2.6.1.85). Genes: ARB_05758 (D4ANF3)
  chorismate + L-glutamine = 4-amino-4-deoxychorismate + L-glutamate [RHEA:11672]

Sub-pathway: 7,8-dihydrofolate from 2-amino-4-hydroxy-6-hydroxymethyl-7,8-dihydropteridine diphosphate and 4-aminobenzoate
Step 1 of 2: dihydropteroate synthase (EC 2.5.1.15); 2-amino-4-hydroxy-6-hydroxymethyldihydropteridine diphosphokinase (EC 2.7.6.3); dihydroneopterin aldolase (EC 4.1.2.25). Genes: ARB_05172 (D4ALH5)
  (7,8-dihydropterin-6-yl)methyl diphosphate + 4-aminobenzoate = 7,8-dihydropteroate + diphosphate [RHEA:19949]
  6-hydroxymethyl-7,8-dihydropterin + ATP = (7,8-dihydropterin-6-yl)methyl diphosphate + AMP + H(+) [RHEA:11412]
  7,8-dihydroneopterin = 6-hydroxymethyl-7,8-dihydropterin + glycolaldehyde [RHEA:10540]

Not placed at a step:
Other members. Genes: ARB_04887 (D4AKP4)
